IMP biosynthesis via de novo pathway in Anoxybacillus flavithermus

Class: Purine metabolism. Proteins placed by automatic annotation (unreviewed entries).

Sub-pathway: IMP from 5-formamido-1-(5-phospho-D-ribosyl)imidazole-4-carboxamide
Step 1 of 1: IMP cyclohydrolase (EC 3.5.4.10); phosphoribosylaminoimidazolecarboxamide formyltransferase (EC 2.1.2.3). Genes: purH (TAF16_2777, A0A178T4N4)
  IMP + H2O = 5-formamido-1-(5-phospho-D-ribosyl)imidazole-4-carboxamide [RHEA:18445]
  (6R)-10-formyltetrahydrofolate + 5-amino-1-(5-phospho-beta-D-ribosyl)imidazole-4-carboxamide = 5-formamido-1-(5-phospho-D-ribosyl)imidazole-4-carboxamide + (6S)-5,6,7,8-tetrahydrofolate [RHEA:22192]

Sub-pathway: N(1)-(5-phospho-D-ribosyl)glycinamide from 5-phospho-alpha-D-ribose 1-diphosphate
Step 1 of 2: amidophosphoribosyltransferase (EC 2.4.2.14). Genes: purF (TAF16_2774, A0A178T572)
  5-phospho-beta-D-ribosylamine + L-glutamate + diphosphate = 5-phospho-alpha-D-ribose 1-diphosphate + L-glutamine + H2O [RHEA:14905]
Step 2 of 2: phosphoribosylamine--glycine ligase (EC 6.3.4.13). Genes: purD (TAF16_2778, A0A178T3V3)
  5-phospho-beta-D-ribosylamine + glycine + ATP = N(1)-(5-phospho-beta-D-ribosyl)glycinamide + ADP + phosphate + H(+) [RHEA:17453]

Sub-pathway: N(2)-formyl-N(1)-(5-phospho-D-ribosyl)glycinamide from N(1)-(5-phospho-D-ribosyl)glycinamide (10-formyl THF route)
Step 1 of 1: phosphoribosylglycinamide formyltransferase 1 (EC 2.1.2.2). Genes: purN (TAF16_2776, A0A178T431)
  N(1)-(5-phospho-beta-D-ribosyl)glycinamide + (6R)-10-formyltetrahydrofolate = N(2)-formyl-N(1)-(5-phospho-beta-D-ribosyl)glycinamide + (6S)-5,6,7,8-tetrahydrofolate + H(+) [RHEA:15053]

Sub-pathway: 5-amino-1-(5-phospho-D-ribosyl)imidazole from N(2)-formyl-N(1)-(5-phospho-D-ribosyl)glycinamide
Step 1 of 2: phosphoribosylformylglycinamidine synthase (EC 6.3.5.3). Genes: purL (TAF16_2773, A0A178T4K7), purS (TAF16_2771, A0A178T845)
  N(2)-formyl-N(1)-(5-phospho-beta-D-ribosyl)glycinamide + L-glutamine + ATP + H2O = 2-formamido-N(1)-(5-O-phospho-beta-D-ribosyl)acetamidine + L-glutamate + ADP + phosphate + H(+) [RHEA:17129]
Step 1 of 2: phosphoribosylformylglycinamidine synthase (EC 6.3.5.3); glutaminase (EC 3.5.1.2). Genes: purQ (TAF16_2772, A0A178T5K2)
  N(2)-formyl-N(1)-(5-phospho-beta-D-ribosyl)glycinamide + L-glutamine + ATP + H2O = 2-formamido-N(1)-(5-O-phospho-beta-D-ribosyl)acetamidine + L-glutamate + ADP + phosphate + H(+) [RHEA:17129]
  L-glutamine + H2O = L-glutamate + NH4(+) [RHEA:15889]
Step 2 of 2: phosphoribosylformylglycinamidine cyclo-ligase (EC 6.3.3.1). Genes: purM (TAF16_2775, A0A178T4I8)
  2-formamido-N(1)-(5-O-phospho-beta-D-ribosyl)acetamidine + ATP = 5-amino-1-(5-phospho-beta-D-ribosyl)imidazole + ADP + phosphate + H(+) [RHEA:23032]

Sub-pathway: 5-amino-1-(5-phospho-D-ribosyl)imidazole-4-carboxylate from 5-amino-1-(5-phospho-D-ribosyl)imidazole (N5-CAIR route)
Step 1 of 2: 5-(carboxyamino)imidazole ribonucleotide synthase (EC 6.3.4.18). Genes: purK (TAF16_2768, A0A178T3U6)
  5-amino-1-(5-phospho-beta-D-ribosyl)imidazole + hydrogencarbonate + ATP = 5-carboxyamino-1-(5-phospho-D-ribosyl)imidazole + ADP + phosphate + 2 H(+) [RHEA:19317]
Step 2 of 2: 5-(carboxyamino)imidazole ribonucleotide mutase (EC 5.4.99.18). Genes: purE (TAF16_2767, A0A178T5W1)
  5-carboxyamino-1-(5-phospho-D-ribosyl)imidazole + H(+) = 5-amino-1-(5-phospho-D-ribosyl)imidazole-4-carboxylate [RHEA:13193]

Sub-pathway: 5-amino-1-(5-phospho-D-ribosyl)imidazole-4-carboxamide from 5-amino-1-(5-phospho-D-ribosyl)imidazole-4-carboxylate
Step 1 of 2: phosphoribosylaminoimidazolesuccinocarboxamide synthase (EC 6.3.2.6). Genes: purC (TAF16_2770, A0A178T585)
  5-amino-1-(5-phospho-D-ribosyl)imidazole-4-carboxylate + L-aspartate + ATP = (2S)-2-[5-amino-1-(5-phospho-beta-D-ribosyl)imidazole-4-carboxamido]succinate + ADP + phosphate + 2 H(+) [RHEA:22628]
Step 2 of 2: adenylosuccinate lyase (EC 4.3.2.2). Genes: TAF16_2769 (A0A178T409)
  N(6)-(1,2-dicarboxyethyl)-AMP = fumarate + AMP [RHEA:16853]
  (2S)-2-[5-amino-1-(5-phospho-beta-D-ribosyl)imidazole-4-carboxamido]succinate = 5-amino-1-(5-phospho-beta-D-ribosyl)imidazole-4-carboxamide + fumarate [RHEA:23920]

Sub-pathway: formate from 10-formyl-5,6,7,8-tetrahydrofolate
Step 1 of 1: formyltetrahydrofolate deformylase (EC 3.5.1.10). Genes: purU (TAF16_2491, A0A178T5D4)
  (6R)-10-formyltetrahydrofolate + H2O = (6S)-5,6,7,8-tetrahydrofolate + formate + H(+) [RHEA:19833]
